One subsystem of Gut microbiome atlas model msp_1095, a genome-scale metabolic model of unclassified Candidatus Gastranaerophilales (metagenomic species pangenome msp_1095): 7 reactions.
The model file names no subsystems; reactions are grouped by the subsystem or pathway that their identifiers have in BiGG, VMH, KEGG or MetaCyc, so a group may be only a fragment of its pathway.

1. Testosterone:NAD+ oxidoreductase, EC 1.1.1.51, 1.1.1.63, 1.1.1.239
   NADH + H+ + Androstenedione => NAD + Testosterone  (cytosol)

2. Estradiol-17beta:NAD+ 17-oxidoreductase, EC 1.1.1.51, 1.1.1.62
   NADH + H+ + Estrone => NAD + Estradiol  (cytosol)

3. Estradiol-17beta:NADP+ 17-oxidoreductase, EC 1.1.1.51, 1.1.1.62
   NADPH + H+ + Estrone => NADP + Estradiol  (cytosol)

4. Estriol:NAD+ 17-oxidoreductase, EC 1.1.1.62
   NADH + H+ + 16alpha-Hydroxyestrone => NAD + Estriol  (cytosol)

5. Estriol:NADP+ 17-oxidoreductase, EC 1.1.1.62
   NADP + Estriol <=> NADPH + H+ + 16alpha-Hydroxyestrone  (cytosol)

6. 11beta,17beta-dihydroxy-4-androsten-3-one:NAD+ 17-oxidoreductase, EC 1.1.1.62
   NADH + H+ + 4-Androsten-11beta-ol-3,17-dione => NAD + 11beta-Hydroxytestosterone  (cytosol)

7. 11beta,17beta-dihydroxy-4-androsten-3-one:NADP+ 17-oxidoreductase, EC 1.1.1.62
   NADP + 11beta-Hydroxytestosterone <=> NADPH + H+ + 4-Androsten-11beta-ol-3,17-dione  (cytosol)

Subsystem: Steroid hormone biosynthesis